VEGFA-VEGFR2 signaling (part 3 of 3)
Organism: Danio rerio. WikiPathways WP3888.
This pathway was inferred from Homo sapiens pathway WP3888.gpml (WP3888_r126337) with a 85.0% conversion rate.
Classified as: vascular endothelial growth factor signaling pathway; endothelial cell

- Lamalice L et al. (2004) Phosphorylation of tyrosine 1214 on VEGFR2 is required for VEGF-induced activation of Cdc42 upstream of SAPK2/p38. Oncogene. PMID 14724572
- Bhattacharya R et al. (2009) Distinct role of PLCbeta3 in VEGF-mediated directional migration and vascular sprouting. J Cell Sci. PMID 19295129
- Tahir SA et al. (2009) Caveolin-1 regulates VEGF-stimulated angiogenic activities in prostate cancer and endothelial cells. Cancer Biol Ther. PMID 19923922
- Wu G et al. (2006) Involvement of COX-2 in VEGF-induced angiogenesis via P38 and JNK pathways in vascular endothelial cells. Cardiovasc Res. PMID 16336951
- Uhrin P et al. (2013) uPAR: a modulator of VEGF-induced angiogenesis. Cell Adh Migr. PMID 23076213
- . PMID 30086460
- Zhao ZS et al. . PMID 15548136
- Lampugnani MG et al. (2006) Vascular endothelial cadherin controls VEGFR-2 internalization and signaling from intracellular compartments. J Cell Biol. PMID 16893970
- Chen SH et al. (2008) Activated STAT3 is a mediator and biomarker of VEGF endothelial activation. Cancer Biol Ther. PMID 18981713
- Suarez S et al. (2001) VEGF transiently disrupts gap junctional communication in endothelial cells. J Cell Sci. PMID 11228166
- Luque A et al. (2003) ADAMTS1/METH1 inhibits endothelial cell proliferation by direct binding and sequestration of VEGF165. J Biol Chem. PMID 12716911
- Nakamura Y et al. (2008) Role of protein tyrosine phosphatase 1B in vascular endothelial growth factor signaling and cell-cell adhesions in endothelial cells. Circ Res. PMID 18451337
- Lakshmikanthan S et al. (2011) Rap1 promotes VEGFR2 activation and angiogenesis by a mechanism involving integrin αvβ₃. Blood. PMID 21636859
- Yu Y et al. (1999) MAP kinases, phosphatidylinositol 3-kinase, and p70 S6 kinase mediate the mitogenic response of human endothelial cells to vascular endothelial growth factor. J Cell Physiol. PMID 10048588
- Andrikopoulos P et al. (2011) Ca2+ influx through reverse mode Na+/Ca2+ exchange is critical for vascular endothelial growth factor-mediated extracellular signal-regulated kinase (ERK) 1/2 activation and angiogenic functions of human endothelial cells. J Biol Chem. PMID 21873429
- Chidiac R et al. (2016) Comparative Phosphoproteomics Analysis of VEGF and Angiopoietin-1 Signaling Reveals ZO-1 as a Critical Regulator of Endothelial Cell Proliferation. Mol Cell Proteomics. PMID 26846344
- Stoletov KV et al. . PMID 12154000
- Gu Y et al. (2003) Hematopoietic cell regulation by Rac1 and Rac2 guanosine triphosphatases. Science. PMID 14564009
- . PMID 28946938
- Neagoe PE et al. (2005) Vascular endothelial growth factor (VEGF)-A165-induced prostacyclin synthesis requires the activation of VEGF receptor-1 and -2 heterodimer. J Biol Chem. PMID 15637071
- Parenti A et al. (1998) Nitric oxide is an upstream signal of vascular endothelial growth factor-induced extracellular signal-regulated kinase1/2 activation in postcapillary endothelium. J Biol Chem. PMID 9461619
- Wong C et al. (2005) Protein kinase C-dependent protein kinase D activation modulates ERK signal pathway and endothelial cell proliferation by vascular endothelial growth factor. J Biol Chem. PMID 16006559
- Oshikawa J et al. (2010) Extracellular SOD-derived H2O2 promotes VEGF signaling in caveolae/lipid rafts and post-ischemic angiogenesis in mice. PLoS One. PMID 20422004
- Ito N et al. (1998) Identification of vascular endothelial growth factor receptor-1 tyrosine phosphorylation sites and binding of SH2 domain-containing molecules. J Biol Chem. PMID 9722576
- Hao Q et al. (2012) Tyrosine phosphatase PTP-MEG2 negatively regulates vascular endothelial growth factor receptor signaling and function in endothelial cells. Am J Physiol Cell Physiol. PMID 22763125
- . PMID 21192934
- Lal BK et al. (2001) VEGF increases permeability of the endothelial cell monolayer by activation of PKB/akt, endothelial nitric-oxide synthase, and MAP kinase pathways. Microvasc Res. PMID 11678628
- Takahashi T et al. (1999) VEGF activates protein kinase C-dependent, but Ras-independent Raf-MEK-MAP kinase pathway for DNA synthesis in primary endothelial cells. Oncogene. PMID 10327068
- Abid MR et al. (2004) Vascular endothelial growth factor activates PI3K/Akt/forkhead signaling in endothelial cells. Arterioscler Thromb Vasc Biol. PMID 14656735
- Thuringer D (2004) The vascular endothelial growth factor-induced disruption of gap junctions is relayed by an autocrine communication via ATP release in coronary capillary endothelium. Ann N Y Acad Sci. PMID 15659776
- Meyer RD et al. . PMID 19050761
- . PMID 29401587
- Cébe Suarez S et al. (2006) A VEGF-A splice variant defective for heparan sulfate and neuropilin-1 binding shows attenuated signaling through VEGFR-2. Cell Mol Life Sci. PMID 16909199
- Luo SW et al. (2009) Regulation of heterochromatin remodelling and myogenin expression during muscle differentiation by FAK interaction with MBD2. EMBO J. PMID 19661918
- Le Boeuf F et al. (2004) Regulation of vascular endothelial growth factor receptor 2-mediated phosphorylation of focal adhesion kinase by heat shock protein 90 and Src kinase activities. J Biol Chem. PMID 15247219
- Kashige N et al. . PMID 10688886
- Bryan BA et al. . PMID 20400538
- Su YT et al. (2013) Monoubiquitination of filamin B regulates vascular endothelial growth factor-mediated trafficking of histone deacetylase 7. Mol Cell Biol. PMID 23401860
- Minami T et al. (2004) Vascular endothelial growth factor- and thrombin-induced termination factor, Down syndrome critical region-1, attenuates endothelial cell proliferation and angiogenesis. J Biol Chem. PMID 15448146
- Wang Y et al. (2010) Ephrin-B2 controls VEGF-induced angiogenesis and lymphangiogenesis. Nature. PMID 20445537
- Liu X et al. (2008) Transcription enhancer factor 3 (TEF3) mediates the expression of Down syndrome candidate region 1 isoform 1 (DSCR1-1L) in endothelial cells. J Biol Chem. PMID 18840614
- Chabot C et al. (2009) New role for the protein tyrosine phosphatase DEP-1 in Akt activation and endothelial cell survival. Mol Cell Biol. PMID 18936167
- Avraham HK et al. (2003) Vascular endothelial growth factor regulates focal adhesion assembly in human brain microvascular endothelial cells through activation of the focal adhesion kinase and related adhesion focal tyrosine kinase. J Biol Chem. PMID 12844492
- Lanahan AA et al. (2010) VEGF receptor 2 endocytic trafficking regulates arterial morphogenesis. Dev Cell. PMID 20434959
- Abid MR et al. (2004) Vascular endothelial growth factor-mediated induction of manganese superoxide dismutase occurs through redox-dependent regulation of forkhead and IkappaB/NF-kappaB. J Biol Chem. PMID 15308628
- Ratcliffe KE et al. (2002) Sck is expressed in endothelial cells and participates in vascular endothelial growth factor-induced signaling. Oncogene. PMID 12214271
- Lee M et al. (2011) Direct sensing of endothelial oxidants by vascular endothelial growth factor receptor-2 and c-Src. PLoS One. PMID 22145046
- Dayanir V et al. . PMID 11278468
- Alexander RA et al. (2012) VEGF-induced endothelial cell migration requires urokinase receptor (uPAR)-dependent integrin redistribution. Cardiovasc Res. PMID 22287577
- Colladel R et al. (2016) MULTIMERIN2 binds VEGF-A primarily via the carbohydrate chains exerting an angiostatic function and impairing tumor growth. Oncotarget. PMID 26655500
- Youn JY et al. (2009) An ezrin/calpain/PI3K/AMPK/eNOSs1179 signaling cascade mediating VEGF-dependent endothelial nitric oxide production. Circ Res. PMID 19038867
- Mirzapoiazova T et al. (2006) Diverse effects of vascular endothelial growth factor on human pulmonary endothelial barrier and migration. Am J Physiol Lung Cell Mol Physiol. PMID 16679383
- Liao WX et al. (2010) Deciphering mechanisms controlling placental artery endothelial cell migration stimulated by vascular endothelial growth factor. Endocrinology. PMID 20463056
- Dodd KM et al. (2015) mTORC1 drives HIF-1α and VEGF-A signalling via multiple mechanisms involving 4E-BP1, S6K1 and STAT3. Oncogene. PMID 24931163
- Yu J et al. (2004) p38 Mitogen-activated protein kinase regulation of endothelial cell migration depends on urokinase plasminogen activator expression. J Biol Chem. PMID 15371454
- Suehiro J et al. (2014) Genome-wide approaches reveal functional vascular endothelial growth factor (VEGF)-inducible nuclear factor ofactivated T cells (NFAT) c1 binding to angiogenesis-related genes in the endothelium. J Biol Chem. PMID 25157100
- Liu X et al. (2011) Requirement of the nuclear localization of transcription enhancer factor 3 for proliferation, migration, tube formation, and angiogenesis induced by vascular endothelial growth factor. FASEB J. PMID 21169383
- Julien LA et al. (2010) mTORC1-activated S6K1 phosphorylates Rictor on threonine 1135 and regulates mTORC2 signaling. Mol Cell Biol. PMID 19995915
- Hayashi H et al. (2009) FHL-2 suppresses VEGF-induced phosphatidylinositol 3-kinase/Akt activation via interaction with sphingosine kinase-1. Arterioscler Thromb Vasc Biol. PMID 19325137
- Jiang BH et al. . PMID 18440854
- Qi JH et al. (2001) VEGF-induced activation of phosphoinositide 3-kinase is dependent on focal adhesion kinase. Exp Cell Res. PMID 11161716
- Le Boeuf F et al. (2006) Phosphorylation of focal adhesion kinase (FAK) on Ser732 is induced by rho-dependent kinase and is essential for proline-rich tyrosine kinase-2-mediated phosphorylation of FAK on Tyr407 in response to vascular endothelial growth factor. Mol Biol Cell. PMID 16760434
- Abid MR et al. (2007) NADPH oxidase activity selectively modulates vascular endothelial growth factor signaling pathways. J Biol Chem. PMID 17908694
- Abdelsaid MA et al. (2012) S-glutathionylation of LMW-PTP regulates VEGF-mediated FAK activation and endothelial cell migration. J Cell Sci. PMID 22854047
- Wang Y et al. (2011) Regulation of VEGF-induced endothelial cell migration by mitochondrial reactive oxygen species. Am J Physiol Cell Physiol. PMID 21653897
- Bayraktutan U et al. (2000) Molecular characterization and localization of the NAD(P)H oxidase components gp91-phox and p22-phox in endothelial cells. Arterioscler Thromb Vasc Biol. PMID 10938010
- Rusnak F et al. . PMID 11015619
- Evans IM et al. (2008) Vascular endothelial growth factor induces heat shock protein (HSP) 27 serine 82 phosphorylation and endothelial tubulogenesis via protein kinase D and independent of p38 kinase. Cell Signal. PMID 18440775
- . PMID 28007913
- Herzog B et al. (2011) VEGF binding to NRP1 is essential for VEGF stimulation of endothelial cell migration, complex formation between NRP1 and VEGFR2, and signaling via FAK Tyr407 phosphorylation. Mol Biol Cell. PMID 21653826
- . PMID 28424170
- Wythe JD et al. (2013) ETS factors regulate Vegf-dependent arterial specification. Dev Cell. PMID 23830865
- Kim I et al. (2001) Vascular endothelial growth factor expression of intercellular adhesion molecule 1 (ICAM-1), vascular cell adhesion molecule 1 (VCAM-1), and E-selectin through nuclear factor-kappa B activation in endothelial cells. J Biol Chem. PMID 11108718
- Fan Y et al. (2012) Stimulus-dependent phosphorylation of profilin-1 in angiogenesis. Nat Cell Biol. PMID 23000962
- Gliki G et al. (2001) Vascular endothelial growth factor-induced prostacyclin production is mediated by a protein kinase C (PKC)-dependent activation of extracellular signal-regulated protein kinases 1 and 2 involving PKC-delta and by mobilization of intracellular Ca2+. Biochem J. PMID 11171046
- Kikuchi A et al. . PMID 22017973
- Rao A et al. . PMID 9143705
- Lamalice L et al. (2006) Phosphorylation of Tyr1214 within VEGFR-2 triggers the recruitment of Nck and activation of Fyn leading to SAPK2/p38 activation and endothelial cell migration in response to VEGF. J Biol Chem. PMID 16966330
- Kaur S et al. (2011) RhoJ/TCL regulates endothelial motility and tube formation and modulates actomyosin contractility and focal adhesion numbers. Arterioscler Thromb Vasc Biol. PMID 21148427
- . PMID 28478454
- Fearnley GW et al. (2014) VEGF-A isoforms differentially regulate ATF-2-dependent VCAM-1 gene expression and endothelial-leukocyte interactions. Mol Biol Cell. PMID 24966171
- Morbidelli L et al. (1996) Nitric oxide mediates mitogenic effect of VEGF on coronary venular endothelium. Am J Physiol. PMID 8769777
- Gengrinovitch S et al. (1999) Glypican-1 is a VEGF165 binding proteoglycan that acts as an extracellular chaperone for VEGF165. J Biol Chem. PMID 10196157
- Ren XR et al. (2001) Regulation of CDC42 GTPase by proline-rich tyrosine kinase 2 interacting with PSGAP, a novel pleckstrin homology and Src homology 3 domain containing rhoGAP protein. J Cell Biol. PMID 11238453
- Wu RF et al. (2003) Vascular endothelial growth factor causes translocation of p47phox to membrane ruffles through WAVE1. J Biol Chem. PMID 12855698
- Jin H et al. . PMID 20826718
- Carmona G et al. (2009) Role of the small GTPase Rap1 for integrin activity regulation in endothelial cells and angiogenesis. Blood. PMID 18805968
- Wang Y et al. (2016) PTP1B inhibitor promotes endothelial cell motility by activating the DOCK180/Rac1 pathway. Sci Rep. PMID 27052191
- Benedito R et al. (2009) The notch ligands Dll4 and Jagged1 have opposing effects on angiogenesis. Cell. PMID 19524514
- Hesser BA et al. (2004) Down syndrome critical region protein 1 (DSCR1), a novel VEGF target gene that regulates expression of inflammatory markers on activated endothelial cells. Blood. PMID 15016650
- Ziche M et al. (1997) Nitric oxide synthase lies downstream from vascular endothelial growth factor-induced but not basic fibroblast growth factor-induced angiogenesis. J Clin Invest. PMID 9169492
- Oller J et al. (2015) C/EBPβ and Nuclear Factor of Activated T Cells Differentially Regulate Adamts-1 Induction by Stimuli Associated with Vascular Remodeling. Mol Cell Biol. PMID 26217013
- Soga N et al. (2001) Rho family GTPases regulate VEGF-stimulated endothelial cell motility. Exp Cell Res. PMID 11525641
- Sjöqvist M et al. (2014) PKCζ regulates Notch receptor routing and activity in a Notch signaling-dependent manner. Cell Res. PMID 24662486
- . PMID 14514674
- Eriksson A et al. (2003) Small GTP-binding protein Rac is an essential mediator of vascular endothelial growth factor-induced endothelial fenestrations and vascular permeability. Circulation. PMID 12654612
- Stoletov KV et al. . PMID 15207703
- Fujio Y et al. (1999) Akt mediates cytoprotection of endothelial cells by vascular endothelial growth factor in an anchorage-dependent manner. J Biol Chem. PMID 10347193
- Oshikawa J et al. (2012) Novel role of p66Shc in ROS-dependent VEGF signaling and angiogenesis in endothelial cells. Am J Physiol Heart Circ Physiol. PMID 22101521
- Long X et al. (2005) Rheb binds and regulates the mTOR kinase. Curr Biol. PMID 15854902
- Koch S et al. . PMID 22762016
- Serrels B et al. (2007) Focal adhesion kinase controls actin assembly via a FERM-mediated interaction with the Arp2/3 complex. Nat Cell Biol. PMID 17721515
- . PMID 28851877
- . PMID 29880492
- Sun Z et al. (2012) VEGFR2 induces c-Src signaling and vascular permeability in vivo via the adaptor protein TSAd. J Exp Med. PMID 22689825
- Jang GH et al. (2010) Differential functions of genes regulated by VEGF-NFATc1 signaling pathway in the migration of pulmonary valve endothelial cells. FEBS Lett. PMID 19914243
- Kobayashi S et al. (2004) The c-Cbl/CD2AP complex regulates VEGF-induced endocytosis and degradation of Flt-1 (VEGFR-1). FASEB J. PMID 15001553
- . PMID 29545238
- Sacco F et al. . PMID 19494114
- Del Valle-Pérez B et al. (2010) Filamin B plays a key role in vascular endothelial growth factor-induced endothelial cell motility through its interaction with Rac-1 and Vav-2. J Biol Chem. PMID 20110358
- . PMID 11513746
- Liao HL et al. . PMID 10865940
- Zhang Z et al. (2010) VEGF-dependent tumor angiogenesis requires inverse and reciprocal regulation of VEGFR1 and VEGFR2. Cell Death Differ. PMID 19834490
- Zhou Y et al. . PMID 23401740
- Primo L et al. (2007) Essential role of PDK1 in regulating endothelial cell migration. J Cell Biol. PMID 17371830
- Pang X et al. (2010) Methyl 2-cyano-3,11-dioxo-18-olean-1,12-dien-30-oate (CDODA-Me), a derivative of glycyrrhetinic acid, functions as a potent angiogenesis inhibitor. J Pharmacol Exp Ther. PMID 20631299
- Murakami T et al. (2009) Occludin phosphorylation and ubiquitination regulate tight junction trafficking and vascular endothelial growth factor-induced permeability. J Biol Chem. PMID 19478092
- Haddad P et al. (2011) Nox2-derived reactive oxygen species contribute to hypercholesterolemia-induced inhibition of neovascularization: effects on endothelial progenitor cells and mature endothelial cells. Atherosclerosis. PMID 21524749
- . PMID 28418925
- Stoletov KV et al. (2004) Nck and Crk mediate distinct VEGF-induced signaling pathways that serve overlapping functions in focal adhesion turnover and integrin activation. Exp Cell Res. PMID 15051508
- . PMID 28183800
- Bartoli M et al. . PMID 10961983
- Sun H et al. (2006) Rho and ROCK signaling in VEGF-induced microvascular endothelial hyperpermeability. Microcirculation. PMID 16627366
- Laramée M et al. (2007) The scaffolding adapter Gab1 mediates vascular endothelial growth factor signaling and is required for endothelial cell migration and capillary formation. J Biol Chem. PMID 17178724
- Blanes MG et al. (2007) Phosphorylation of tyrosine 801 of vascular endothelial growth factor receptor-2 is necessary for Akt-dependent endothelial nitric-oxide synthase activation and nitric oxide release from endothelial cells. J Biol Chem. PMID 17303569
- Johnson EN et al. (2003) NFATc1 mediates vascular endothelial growth factor-induced proliferation of human pulmonary valve endothelial cells. J Biol Chem. PMID 12427739
- Ikeda S et al. . PMID 1569
- Abu-Ghazaleh R et al. (2001) Src mediates stimulation by vascular endothelial growth factor of the phosphorylation of focal adhesion kinase at tyrosine 861, and migration and anti-apoptosis in endothelial cells. Biochem J. PMID 11696015
- Moon DO et al. . PMID 18952368
- Salikhova A et al. (2008) Vascular endothelial growth factor and semaphorin induce neuropilin-1 endocytosis via separate pathways. Circ Res. PMID 18723443
- Cunningham SA et al. (1997) Interactions of FLT-1 and KDR with phospholipase C gamma: identification of the phosphotyrosine binding sites. Biochem Biophys Res Commun. PMID 9398617
- Holmes K et al. . PMID 17658244
- Sahni A et al. (2000) Vascular endothelial growth factor binds to fibrinogen and fibrin and stimulates endothelial cell proliferation. Blood. PMID 11090059
- . PMID 12480817
- Issbrücker K et al. (2003) p38 MAP kinase--a molecular switch between VEGF-induced angiogenesis and vascular hyperpermeability. FASEB J. PMID 12490545
- Côté MC et al. (2010) Regulation of vascular endothelial growth factor-induced endothelial cell migration by LIM kinase 1-mediated phosphorylation of annexin 1. J Biol Chem. PMID 20061392
- Stoletov KV et al. . PMID 15051508
- Prager GW et al. (2004) Vascular endothelial growth factor receptor-2-induced initial endothelial cell migration depends on the presence of the urokinase receptor. Circ Res. PMID 15131009
- Ali N et al. (2006) The novel Src kinase inhibitor M475271 inhibits VEGF-induced vascular endothelial-cadherin and beta-catenin phosphorylation but increases their association. J Pharmacol Sci. PMID 16974068
- Yoshizuka N et al. (2012) A novel function of p38-regulated/activated kinase in endothelial cell migration and tumor angiogenesis. Mol Cell Biol. PMID 22124154
- Webler AC et al. (2008) Epoxyeicosatrienoic acids are part of the VEGF-activated signaling cascade leading to angiogenesis. Am J Physiol Cell Physiol. PMID 18787075
- Holmqvist K et al. (2004) The adaptor protein shb binds to tyrosine 1175 in vascular endothelial growth factor (VEGF) receptor-2 and regulates VEGF-dependent cellular migration. J Biol Chem. PMID 15026417
- van Nieuw Amerongen GP et al. (2003) Involvement of RhoA/Rho kinase signaling in VEGF-induced endothelial cell migration and angiogenesis in vitro. Arterioscler Thromb Vasc Biol. PMID 12588761
- Hao T et al. . PMID 23732519
- Kroll J et al. (2009) Inhibition of Rho-dependent kinases ROCK I/II activates VEGF-driven retinal neovascularization and sprouting angiogenesis. Am J Physiol Heart Circ Physiol. PMID 19181962
- . PMID 28927665
- Wang S et al. (2008) Control of endothelial cell proliferation and migration by VEGF signaling to histone deacetylase 7. Proc Natl Acad Sci U S A. PMID 18509061
- Kroll J et al. (1997) The vascular endothelial growth factor receptor KDR activates multiple signal transduction pathways in porcine aortic endothelial cells. J Biol Chem. PMID 9405464
- Kim SF et al. . PMID 16373578
- Zhang L et al. (2015) Vascular endothelial growth factor increases GEnC permeability by affecting the distributions of occludin, ZO-1 and tight juction assembly. Eur Rev Med Pharmacol Sci. PMID 26221892
- Bhattacharya R et al. (2008) Src homology 2 (SH2) domain containing protein tyrosine phosphatase-1 (SHP-1) dephosphorylates VEGF Receptor-2 and attenuates endothelial DNA synthesis, but not migration*. J Mol Signal. PMID 18377662
- Levine YC et al. (2007) Agonist-modulated regulation of AMP-activated protein kinase (AMPK) in endothelial cells. Evidence for an AMPK -> Rac1 -> Akt -> endothelial nitric-oxide synthase pathway. J Biol Chem. PMID 17519230
- . PMID 28289053
- Murakami T et al. (2012) Protein kinase cβ phosphorylates occludin regulating tight junction trafficking in vascular endothelial growth factor-induced permeability in vivo. Diabetes. PMID 22438576
- Sawano A et al. (1997) The phosphorylated 1169-tyrosine containing region of flt-1 kinase (VEGFR-1) is a major binding site for PLCgamma. Biochem Biophys Res Commun. PMID 9299537
- Karali E et al. (2014) VEGF Signals through ATF6 and PERK to promote endothelial cell survival and angiogenesis in the absence of ER stress. Mol Cell. PMID 24746698
- Schweighofer B et al. (2009) The VEGF-induced transcriptional response comprises gene clusters at the crossroad of angiogenesis and inflammation. Thromb Haemost. PMID 19718476
- Arcondéguy T et al. (2013) VEGF-A mRNA processing, stability and translation: a paradigm for intricate regulation of gene expression at the post-transcriptional level. Nucleic Acids Res. PMID 23851566
- García-Cardeña G et al. (1998) Dynamic activation of endothelial nitric oxide synthase by Hsp90. Nature. PMID 9580552
- Dance M et al. (2006) The adaptor protein Gab1 couples the stimulation of vascular endothelial growth factor receptor-2 to the activation of phosphoinositide 3-kinase. J Biol Chem. PMID 16787925
- Prager GW et al. (2004) Vascular endothelial growth factor (VEGF) induces rapid prourokinase (pro-uPA) activation on the surface of endothelial cells. Blood. PMID 14525763
- Grazia Lampugnani M et al. (2003) Contact inhibition of VEGF-induced proliferation requires vascular endothelial cadherin, beta-catenin, and the phosphatase DEP-1/CD148. J Cell Biol. PMID 12771128
- Ha CH et al. . PMID 18332134
- Marumo T et al. (1999) Vascular endothelial growth factor activates nuclear factor-kappaB and induces monocyte chemoattractant protein-1 in bovine retinal endothelial cells. Diabetes. PMID 10331420
- Reihill JA et al. (2007) AMP-activated protein kinase mediates VEGF-stimulated endothelial NO production. Biochem Biophys Res Commun. PMID 17276402
- Combs MD et al. (2009) VEGF and RANKL regulation of NFATc1 in heart valve development. Circ Res. PMID 19661463
- Kobayashi M et al. . PMID 16456544
- Takahashi T et al. (2001) A single autophosphorylation site on KDR/Flk-1 is essential for VEGF-A-dependent activation of PLC-gamma and DNA synthesis in vascular endothelial cells. EMBO J. PMID 11387210
- . PMID 27695625
- Jho D et al. (2005) Angiopoietin-1 opposes VEGF-induced increase in endothelial permeability by inhibiting TRPC1-dependent Ca2 influx. Circ Res. PMID 15920022
- Sasaki A et al. . PMID 12717443
- Liu D et al. (2008) The zinc-finger transcription factor, early growth response 3, mediates VEGF-induced angiogenesis. Oncogene. PMID 18059339
- Singh AJ et al. (2007) A critical role for the E3-ligase activity of c-Cbl in VEGFR-2-mediated PLCgamma1 activation and angiogenesis. Proc Natl Acad Sci U S A. PMID 17372230
- Bernatchez PN et al. (2001) Regulation of VEGF-induced endothelial cell PAF synthesis: role of p42/44 MAPK, p38 MAPK and PI3K pathways. Br J Pharmacol. PMID 11704645
- Wilhelm SM et al. (2004) BAY 43-9006 exhibits broad spectrum oral antitumor activity and targets the RAF/MEK/ERK pathway and receptor tyrosine kinases involved in tumor progression and angiogenesis. Cancer Res. PMID 15466206
- Meadows KN et al. (2001) Vascular endothelial growth factor induction of the angiogenic phenotype requires Ras activation. J Biol Chem. PMID 11682481
- Koutsioumpa M et al. (2015) Receptor protein tyrosine phosphatase beta/zeta is a functional binding partner for vascular endothelial growth factor. Mol Cancer. PMID 25644401
- Ewan LC et al. (2006) Intrinsic tyrosine kinase activity is required for vascular endothelial growth factor receptor 2 ubiquitination, sorting and degradation in endothelial cells. Traffic. PMID 17004325
- Stoletov KV et al. . PMID 11278553
- Taylor JM et al. (1999) Cytoskeletal changes induced by GRAF, the GTPase regulator associated with focal adhesion kinase, are mediated by Rho. J Cell Sci. PMID 9858476
- Ha CH et al. (2008) A novel role of vascular endothelial cadherin in modulating c-Src activation and downstream signaling of vascular endothelial growth factor. J Biol Chem. PMID 18180305